UDP-N-acetyl-alpha-D-glucosamine biosynthesis in Methyloligella halotolerans

Class: Nucleotide-sugar biosynthesis. Proteins placed by automatic annotation (unreviewed entries).

Sub-pathway: UDP-N-acetyl-alpha-D-glucosamine from N-acetyl-alpha-D-glucosamine 1-phosphate
Step 1 of 1: UDP-N-acetylglucosamine diphosphorylase (EC 2.7.7.23); glucosamine-1-phosphate N-acetyltransferase (EC 2.3.1.157). Genes: glmU (A7A08_00474, A0A1E2S2B1)
  N-acetyl-alpha-D-glucosamine 1-phosphate + UTP + H(+) = UDP-N-acetyl-alpha-D-glucosamine + diphosphate [RHEA:13509]
  alpha-D-glucosamine 1-phosphate + acetyl-CoA = N-acetyl-alpha-D-glucosamine 1-phosphate + CoA + H(+) [RHEA:13725]
